Glycogen biosynthesis in Peptostreptococcus russellii

Class: Glycan biosynthesis. Proteins placed by automatic annotation (unreviewed entries).

Member: glucose-1-phosphate adenylyltransferase (EC 2.7.7.27). Genes: glgC (SAMN05216454_101236, A0A1H8ET04), glgC (UF10_04190, A0A2P7Q1I2)
  alpha-D-glucose 1-phosphate + ATP + H(+) = ADP-alpha-D-glucose + diphosphate [RHEA:12120]
Member: starch synthase (EC 2.4.1.21). Genes: glgA (SAMN05216454_101238, A0A1H8EVA5), glgA (UF10_04200, A0A2P7Q1I3)
  [(1->4)-alpha-D-glucosyl](n) + ADP-alpha-D-glucose = [(1->4)-alpha-D-glucosyl](n+1) + ADP + H(+) [RHEA:18189]
Other members. Genes: glgB (SAMN05216454_101235, A0A1H8ESJ6), glgB (UF10_04185, A0A2P7Q1H0)
